CTP biosynthesis via de novo pathway in Dichomitus squalens

Class: Pyrimidine metabolism. Proteins placed by automatic annotation (unreviewed entries).

Sub-pathway: CTP from UDP
Step 2 of 2: CTP synthase (glutamine hydrolyzing) (EC 6.3.4.2). Genes: BD310DRAFT_946846 (A0A4Q9Q276)
  UTP + L-glutamine + ATP + H2O = CTP + L-glutamate + ADP + phosphate + 2 H(+) [RHEA:26426]
